L-threonine degradation via oxydo-reductase pathway in Dickeya poaceiphila

Class: Amino-acid degradation. Proteins placed by automatic annotation (unreviewed entries).

Sub-pathway: glycine from L-threonine
Step 1 of 2: L-threonine 3-dehydrogenase (EC 1.1.1.103). Genes: tdh (Dpoa569_0003777, A0A5B8IAV8)
  L-threonine + NAD(+) = (2S)-2-amino-3-oxobutanoate + NADH + H(+) [RHEA:13161]
Step 2 of 2: glycine C-acetyltransferase (EC 2.3.1.29). Genes: kbl (Dpoa569_0003778, A0A5B8ICP5)
  glycine + acetyl-CoA = (2S)-2-amino-3-oxobutanoate + CoA [RHEA:20736]
